Glycerolipid metabolism - Pengzhenrongella sicca
KEGG pathway psic00561
Organism: Pengzhenrongella sicca (Prokaryotes > Bacteria > Actinomycetota > Pengzhenrongella)
Genes are placed on KEGG's reference pathway by orthology. The organism may not use every step.
Class: Metabolism > Lipid metabolism

Reactions
  1-Acyl-sn-glycerol 3-phosphate => Phosphatidate. Phosphatidate + CoA <=> 1-Acyl-sn-glycerol 3-phosphate + Acyl-CoA (R02241, EC 2.3.1.51). Catalysed by 1-acyl-sn-glycerol-3-phosphate acyltransferase: J4E96_09625, J4E96_13350.
  1,2-Diacyl-sn-glycerol => Triacylglycerol. Triacylglycerol + CoA <=> 1,2-Diacyl-sn-glycerol + Acyl-CoA (R02251, EC 2.3.1.20). Catalysed by wax synthase / diacylglycerol O-acyltransferase: J4E96_05180.
  sn-Glycerol 3-phosphate => Glycerol. sn-Glycerol 3-phosphate + H2O <=> Glycerol + Orthophosphate (R00841, EC 3.1.3.21). Catalysed by glycerol-1-phosphatase: J4E96_07090.
  Glycerol => sn-Glycerol 3-phosphate. ATP + Glycerol <=> ADP + sn-Glycerol 3-phosphate (R00847, EC 2.7.1.30). Catalysed by glycerol kinase: glpK (J4E96_13175), glpK (J4E96_18140).
  1,2-Diacyl-sn-glycerol => Phosphatidate. ATP + 1,2-Diacyl-sn-glycerol <=> ADP + Phosphatidate (R02240, EC 2.7.1.107). Catalysed by diacylglycerol kinase (ATP): J4E96_10405.
  Digalactosyl-diacylglycerol => 1,2-Diacyl-3-beta-D-galactosyl-sn-glycerol. Digalactosyl-diacylglycerol + H2O <=> 1,2-Diacyl-3-beta-D-galactosyl-sn-glycerol + D-Galactose (R04470, EC 3.2.1.22). Catalysed by alpha-galactosidase: J4E96_08560, J4E96_13710.
  Glycerol <=> Glycerone. Glycerol + NAD+ <=> Glycerone + NADH + H+ (R01034, EC 1.1.1.6). Catalysed by glycerol dehydrogenase: J4E96_19370.
  Glycerone => Glycerone phosphate. Phosphoenolpyruvate + Glycerone <=> Pyruvate + Glycerone phosphate (R01012, EC 2.7.1.121). Catalysed by phosphoenolpyruvate---glycerone phosphotransferase subunit DhaK: dhaK (J4E96_06020), dhaK (J4E96_08355); phosphoenolpyruvate---glycerone phosphotransferase subunit DhaL: dhaL (J4E96_06025), dhaL (J4E96_08360).
  D-Glycerate => 2-Phospho-D-glycerate. D-Glycerate + ATP <=> 2-Phospho-D-glycerate + ADP (R08572, EC 2.7.1.165). Catalysed by glycerate 2-kinase: J4E96_13490.
